Pantothenate and coenzyme A biosynthesis III

Organism: Malus domestica
Source: Plant Reactome R-MDO-1119394

Inferred computationally, by protein orthology, from the curated rice pathway; names of forms and residue numbers follow that pathway's proteins.

Parent pathway: Cofactor biosyntheses

Steps in order:

1. pantoyl lactone+beta-alanine->pantothenate
Equation: pantoyl lactone + b-Ala → PanK
Compartment: cytosol
Catalysed by: LOC103445414, pantoate-beta-alanine ligase activity (EC 6.3.2.1)
Where:
  pantoyl lactone = (R)-pantolactone
  b-Ala = beta-alanine zwitterion
  PanK = (R)-pantothenate
Next: step 2

2. Pantothenate kinase
Equation: PanK + ATP → ADP + PPanK
Compartment: cytosol
Catalysed by: Pantothenate kinase.
Where:
  PPanK = (R)-4'-phosphonatopantothenate(3-)
  Pantothenate kinase. = any of Homologues of pantothenate kinase 4 (LOC_OS06G21980.1), Homologues of pantothenate kinase (LOC_OS09G36270.1), Homologues of pantothenate kinase (LOC_OS09G32820.1)
  Homologues of pantothenate kinase 4 (LOC_OS06G21980.1) = any of LOC103443434, MD05G0117200, MD05G0117000, MD10G0119300
  Homologues of pantothenate kinase (LOC_OS09G36270.1) = any of LOC103420318, LOC103455216
  Homologues of pantothenate kinase (LOC_OS09G32820.1) = any of LOC103442142, LOC103404202
Follows, from another pathway: Pantoate--beta-alanine ligase (in Pantothenate biosynthesis I)

Participating genes (9): LOC103404202, LOC103420318, LOC103442142, LOC103443434, LOC103445414, LOC103455216, MD05G0117000, MD05G0117200, MD10G0119300